Predicted complex EPCAM-IL10RB-LY75-UPK2
Organism: Homo sapiens
Complex Portal accession: CPX-15152

Components:
- UPK2 (Uroplakin-2, UniProt O00526)
- LY75 (Lymphocyte antigen 75, UniProt O60449)
- EPCAM (Epithelial cell adhesion molecule, UniProt P16422)
- IL10RB (Interleukin-10 receptor subunit beta, UniProt Q08334)

hu.MAP: huMAP3_13481.1
Evidence: machine learning method evidence used in automatic assertion (ECO:0008004)